Peptide metabolism in Proteus vulgaris MGYG HGUT 02516
Subsystem of AGORA2 Proteus vulgaris MGYG HGUT 02516, a genome-scale metabolic model of Proteus vulgaris MGYG HGUT 02516, version 2.01. It holds 18 reactions and 6 genes.
Reactions are grouped by the subsystem they have in other AGORA2 strains.

1. Hydrolysis of L-alanyl-L-aspartate (ALAASP1c), EC 3.4.11.23
   L-alanyl-L-aspartate + Water ⇌ L-alanine + L-aspartate  (cytoplasm)
   Genes: Proteus_vulgaris_MGYG_HGUT_02516__.RAST.CDS.1032 or Proteus_vulgaris_MGYG_HGUT_02516__.RAST.CDS.2372 or Proteus_vulgaris_MGYG_HGUT_02516__.RAST.CDS.3168 or Proteus_vulgaris_MGYG_HGUT_02516__.RAST.CDS.1317 or Proteus_vulgaris_MGYG_HGUT_02516__.RAST.CDS.721 or Proteus_vulgaris_MGYG_HGUT_02516__.RAST.CDS.1509 or Proteus_vulgaris_MGYG_HGUT_02516__.RAST.CDS.721

2. Hydrolysis of L-alanyl-L-glutamine (ALAGLN1c), EC 3.4.11.23
   L-alanyl-L-glutamine + Water ⇌ L-alanine + L-glutamine  (cytoplasm)
   Genes: Proteus_vulgaris_MGYG_HGUT_02516__.RAST.CDS.1032 or Proteus_vulgaris_MGYG_HGUT_02516__.RAST.CDS.2372 or Proteus_vulgaris_MGYG_HGUT_02516__.RAST.CDS.3168 or Proteus_vulgaris_MGYG_HGUT_02516__.RAST.CDS.1317 or Proteus_vulgaris_MGYG_HGUT_02516__.RAST.CDS.721 or Proteus_vulgaris_MGYG_HGUT_02516__.RAST.CDS.1509 or Proteus_vulgaris_MGYG_HGUT_02516__.RAST.CDS.721

3. Hydrolysis of L-alanyl-L-glutamate (ALAGLU1c), EC 3.4.11.23
   L-alanyl-L-glutamate + Water ⇌ L-alanine + L-glutamate  (cytoplasm)
   Genes: Proteus_vulgaris_MGYG_HGUT_02516__.RAST.CDS.1032 or Proteus_vulgaris_MGYG_HGUT_02516__.RAST.CDS.2372 or Proteus_vulgaris_MGYG_HGUT_02516__.RAST.CDS.3168 or Proteus_vulgaris_MGYG_HGUT_02516__.RAST.CDS.1317 or Proteus_vulgaris_MGYG_HGUT_02516__.RAST.CDS.721 or Proteus_vulgaris_MGYG_HGUT_02516__.RAST.CDS.1509 or Proteus_vulgaris_MGYG_HGUT_02516__.RAST.CDS.721

4. Hydrolysis of L-alanylglycine (ALAGLY1c), EC 3.4.11.23
   L-alanylglycine + Water ⇌ L-alanine + Glycine  (cytoplasm)
   Genes: Proteus_vulgaris_MGYG_HGUT_02516__.RAST.CDS.1032 or Proteus_vulgaris_MGYG_HGUT_02516__.RAST.CDS.2372 or Proteus_vulgaris_MGYG_HGUT_02516__.RAST.CDS.3168 or Proteus_vulgaris_MGYG_HGUT_02516__.RAST.CDS.1317 or Proteus_vulgaris_MGYG_HGUT_02516__.RAST.CDS.721 or Proteus_vulgaris_MGYG_HGUT_02516__.RAST.CDS.1509 or Proteus_vulgaris_MGYG_HGUT_02516__.RAST.CDS.721

5. Hydrolysis of L-alanyl-L-histidine (ALAHIS1c), EC 3.4.11.23
   L-alanyl-L-histidine + Water ⇌ L-alanine + L-histidine  (cytoplasm)
   Genes: Proteus_vulgaris_MGYG_HGUT_02516__.RAST.CDS.2372 or Proteus_vulgaris_MGYG_HGUT_02516__.RAST.CDS.1032 or Proteus_vulgaris_MGYG_HGUT_02516__.RAST.CDS.3168 or Proteus_vulgaris_MGYG_HGUT_02516__.RAST.CDS.1317 or Proteus_vulgaris_MGYG_HGUT_02516__.RAST.CDS.721 or Proteus_vulgaris_MGYG_HGUT_02516__.RAST.CDS.1509 or Proteus_vulgaris_MGYG_HGUT_02516__.RAST.CDS.721

6. Hydrolysis of L-alanyl-L-leucine (ALALEU1c), EC 3.4.11.23
   L-alanyl-L-leucine + Water ⇌ L-alanine + L-leucine  (cytoplasm)
   Genes: Proteus_vulgaris_MGYG_HGUT_02516__.RAST.CDS.2372 or Proteus_vulgaris_MGYG_HGUT_02516__.RAST.CDS.1032 or Proteus_vulgaris_MGYG_HGUT_02516__.RAST.CDS.3168 or Proteus_vulgaris_MGYG_HGUT_02516__.RAST.CDS.1317 or Proteus_vulgaris_MGYG_HGUT_02516__.RAST.CDS.721 or Proteus_vulgaris_MGYG_HGUT_02516__.RAST.CDS.1509 or Proteus_vulgaris_MGYG_HGUT_02516__.RAST.CDS.721

7. Hydrolysis of L-alanyl-L-threonine (ALATHR1c), EC 3.4.11.23
   L-alanyl-L-threonine + Water ⇌ L-alanine + L-threonine  (cytoplasm)
   Genes: Proteus_vulgaris_MGYG_HGUT_02516__.RAST.CDS.2372 or Proteus_vulgaris_MGYG_HGUT_02516__.RAST.CDS.1032 or Proteus_vulgaris_MGYG_HGUT_02516__.RAST.CDS.3168 or Proteus_vulgaris_MGYG_HGUT_02516__.RAST.CDS.1317 or Proteus_vulgaris_MGYG_HGUT_02516__.RAST.CDS.721 or Proteus_vulgaris_MGYG_HGUT_02516__.RAST.CDS.1509 or Proteus_vulgaris_MGYG_HGUT_02516__.RAST.CDS.721

8. Hydrolysis of L-methionyl-L-alanine (METALA1c), EC 3.4.11.23
   Water + L-methionyl-L-alanine ⇌ L-alanine + L-methionine  (cytoplasm)
   Genes: Proteus_vulgaris_MGYG_HGUT_02516__.RAST.CDS.1032 or Proteus_vulgaris_MGYG_HGUT_02516__.RAST.CDS.2372 or Proteus_vulgaris_MGYG_HGUT_02516__.RAST.CDS.3168 or Proteus_vulgaris_MGYG_HGUT_02516__.RAST.CDS.1317 or Proteus_vulgaris_MGYG_HGUT_02516__.RAST.CDS.721 or Proteus_vulgaris_MGYG_HGUT_02516__.RAST.CDS.1509 or Proteus_vulgaris_MGYG_HGUT_02516__.RAST.CDS.721

9. Hydrolysis of Glycyl-L-methionine (GLYMET1c), EC 3.4.11.23
   Glycyl-L-methionine + Water ⇌ Glycine + L-methionine  (cytoplasm)
   Genes: Proteus_vulgaris_MGYG_HGUT_02516__.RAST.CDS.1032 or Proteus_vulgaris_MGYG_HGUT_02516__.RAST.CDS.2372 or Proteus_vulgaris_MGYG_HGUT_02516__.RAST.CDS.3168 or Proteus_vulgaris_MGYG_HGUT_02516__.RAST.CDS.1317 or Proteus_vulgaris_MGYG_HGUT_02516__.RAST.CDS.721 or Proteus_vulgaris_MGYG_HGUT_02516__.RAST.CDS.1509 or Proteus_vulgaris_MGYG_HGUT_02516__.RAST.CDS.721

10. Hydrolysis of Glycyl-L-asparagine (GLYASN1c), EC 3.4.11.23
   Glycyl-L-asparagine + Water ⇌ L-asparagine + Glycine  (cytoplasm)
   Genes: Proteus_vulgaris_MGYG_HGUT_02516__.RAST.CDS.1032 or Proteus_vulgaris_MGYG_HGUT_02516__.RAST.CDS.2372 or Proteus_vulgaris_MGYG_HGUT_02516__.RAST.CDS.3168 or Proteus_vulgaris_MGYG_HGUT_02516__.RAST.CDS.1317 or Proteus_vulgaris_MGYG_HGUT_02516__.RAST.CDS.721 or Proteus_vulgaris_MGYG_HGUT_02516__.RAST.CDS.1509 or Proteus_vulgaris_MGYG_HGUT_02516__.RAST.CDS.721

11. Hydrolysis of Glycyl-L-aspartate (GLYASP1c), EC 3.4.11.23
   Glycyl-L-aspartate + Water ⇌ L-aspartate + Glycine  (cytoplasm)
   Genes: Proteus_vulgaris_MGYG_HGUT_02516__.RAST.CDS.2372 or Proteus_vulgaris_MGYG_HGUT_02516__.RAST.CDS.1032 or Proteus_vulgaris_MGYG_HGUT_02516__.RAST.CDS.3168 or Proteus_vulgaris_MGYG_HGUT_02516__.RAST.CDS.1317 or Proteus_vulgaris_MGYG_HGUT_02516__.RAST.CDS.721 or Proteus_vulgaris_MGYG_HGUT_02516__.RAST.CDS.1509 or Proteus_vulgaris_MGYG_HGUT_02516__.RAST.CDS.721

12. Hydrolysis of Glycyl-L-glutamine (GLYGLN1c), EC 3.4.11.23
   Glycyl-L-glutamine + Water ⇌ L-glutamine + Glycine  (cytoplasm)
   Genes: Proteus_vulgaris_MGYG_HGUT_02516__.RAST.CDS.1032 or Proteus_vulgaris_MGYG_HGUT_02516__.RAST.CDS.2372 or Proteus_vulgaris_MGYG_HGUT_02516__.RAST.CDS.3168 or Proteus_vulgaris_MGYG_HGUT_02516__.RAST.CDS.1317 or Proteus_vulgaris_MGYG_HGUT_02516__.RAST.CDS.721 or Proteus_vulgaris_MGYG_HGUT_02516__.RAST.CDS.1509 or Proteus_vulgaris_MGYG_HGUT_02516__.RAST.CDS.721

13. Hydrolysis of Glycyl-L-glutamate (GLYGLU1c), EC 3.4.11.23
   Glycyl-L-glutamate + Water ⇌ L-glutamate + Glycine  (cytoplasm)
   Genes: Proteus_vulgaris_MGYG_HGUT_02516__.RAST.CDS.2372 or Proteus_vulgaris_MGYG_HGUT_02516__.RAST.CDS.1032 or Proteus_vulgaris_MGYG_HGUT_02516__.RAST.CDS.3168 or Proteus_vulgaris_MGYG_HGUT_02516__.RAST.CDS.1317 or Proteus_vulgaris_MGYG_HGUT_02516__.RAST.CDS.721 or Proteus_vulgaris_MGYG_HGUT_02516__.RAST.CDS.1509 or Proteus_vulgaris_MGYG_HGUT_02516__.RAST.CDS.721

14. Hydrolysis of Glycylleucine (GLYLEUHYDROc), EC 3.4.11.2
   Glycylleucine + Water ⇌ Glycine + L-leucine  (cytoplasm)
   Genes: Proteus_vulgaris_MGYG_HGUT_02516__.RAST.CDS.2372 or Proteus_vulgaris_MGYG_HGUT_02516__.RAST.CDS.1032 or Proteus_vulgaris_MGYG_HGUT_02516__.RAST.CDS.3168 or Proteus_vulgaris_MGYG_HGUT_02516__.RAST.CDS.1317 or Proteus_vulgaris_MGYG_HGUT_02516__.RAST.CDS.721 or Proteus_vulgaris_MGYG_HGUT_02516__.RAST.CDS.1509 or Proteus_vulgaris_MGYG_HGUT_02516__.RAST.CDS.721

15. Hydrolysis of Glycylphenylalanine (GLYPHEHYc), EC 3.4.11.2
   Glycylphenylalanine + Water ⇌ Glycine + L-phenylalanine  (cytoplasm)
   Genes: Proteus_vulgaris_MGYG_HGUT_02516__.RAST.CDS.2372 or Proteus_vulgaris_MGYG_HGUT_02516__.RAST.CDS.1032 or Proteus_vulgaris_MGYG_HGUT_02516__.RAST.CDS.3168 or Proteus_vulgaris_MGYG_HGUT_02516__.RAST.CDS.1317 or Proteus_vulgaris_MGYG_HGUT_02516__.RAST.CDS.721 or Proteus_vulgaris_MGYG_HGUT_02516__.RAST.CDS.1509 or Proteus_vulgaris_MGYG_HGUT_02516__.RAST.CDS.721

16. Hydrolysis of Prolylglycine (GLYPROPRO1c), EC 3.4.13.18
   Glycylproline + Water ⇌ Glycine + L-proline  (cytoplasm)
   Genes: Proteus_vulgaris_MGYG_HGUT_02516__.RAST.CDS.2372 or Proteus_vulgaris_MGYG_HGUT_02516__.RAST.CDS.1032 or Proteus_vulgaris_MGYG_HGUT_02516__.RAST.CDS.3168 or Proteus_vulgaris_MGYG_HGUT_02516__.RAST.CDS.1317 or Proteus_vulgaris_MGYG_HGUT_02516__.RAST.CDS.721 or Proteus_vulgaris_MGYG_HGUT_02516__.RAST.CDS.1509 or Proteus_vulgaris_MGYG_HGUT_02516__.RAST.CDS.721

17. Hydrolysis of Glycyl-L-tyrosine (GLYTYR1c), EC 3.4.11.23
   Glycyl-L-tyrosine + Water ⇌ Glycine + L-tyrosine  (cytoplasm)
   Genes: Proteus_vulgaris_MGYG_HGUT_02516__.RAST.CDS.2372 or Proteus_vulgaris_MGYG_HGUT_02516__.RAST.CDS.1032 or Proteus_vulgaris_MGYG_HGUT_02516__.RAST.CDS.3168 or Proteus_vulgaris_MGYG_HGUT_02516__.RAST.CDS.1317 or Proteus_vulgaris_MGYG_HGUT_02516__.RAST.CDS.721 or Proteus_vulgaris_MGYG_HGUT_02516__.RAST.CDS.1509 or Proteus_vulgaris_MGYG_HGUT_02516__.RAST.CDS.721

18. Gly-Cys aminopeptidase (AMPTASEGC)
   Gly-Cys + Water → L-cysteine + Glycine  (cytoplasm)
   Genes: Proteus_vulgaris_MGYG_HGUT_02516__.RAST.CDS.2372 or Proteus_vulgaris_MGYG_HGUT_02516__.RAST.CDS.1032 or Proteus_vulgaris_MGYG_HGUT_02516__.RAST.CDS.3168 or Proteus_vulgaris_MGYG_HGUT_02516__.RAST.CDS.1317 or Proteus_vulgaris_MGYG_HGUT_02516__.RAST.CDS.721 or Proteus_vulgaris_MGYG_HGUT_02516__.RAST.CDS.1509 or Proteus_vulgaris_MGYG_HGUT_02516__.RAST.CDS.721